Lipoprotein biosynthesis (signal peptide cleavage) in Vagococcus zengguangii

Class: Protein modification. Proteins placed by automatic annotation (unreviewed entries).

Other members. Genes: lspA (FA707_05300, A0A4D7CQG7)
